Penicillin and cephalosporin biosynthesis - Dactylosporangium aurantiacum
KEGG pathway daur00311
Organism: Dactylosporangium aurantiacum (Prokaryotes > Bacteria > Actinomycetota > Dactylosporangium)
The steps and any description are KEGG's general ones. This genome's genes are matched to them by orthology.
Class: Metabolism > Biosynthesis of other secondary metabolites

Penicillins (Penams) and cephalosporins (cephems) are beta-lactam antibiotics containing 6-aminopenicillanate (6-APA) and 7-aminocephalosporanate (7-ACA) nuclei, respectively. 6-APA and 7-ACA are key intermediates for a variety of semisynthetic penicillin and cephalosporin derivatives. Penicillins are produced only by fungi, while cephalosporins (including cephamycins) are produced by fungi and bacteria. Both antibiotics are synthesized from L-2-aminoadipate, L-cysteine and L-valine through a common pathway. It starts with the condensation of these three amino acids by the non-ribosomal peptide synthetase to form the tripeptide delta-(L-2-aminoadipyl)-L-cysteinyl-D-valine (ACV). The linear ACV tripeptide is then converted to bicyclic isopenicillin N by isopenicillin N synthase, in which the beta-lactam ring is formed. Isopenicillin N is the branch point of penicillin and cephalosporin pathways.

## Reactions
* Isopenicillin N <=> Penicillin N (R04147, EC 5.1.1.17). Catalysed by isopenicillin-N epimerase: Daura_07780.
* Cephalosporin C => Deacetylcephalosporin C. Cephalosporin C + H2O <=> Deacetylcephalosporin C + Acetate (R03062, EC 3.1.1.41). Catalysed by cephalosporin-C deacetylase: Daura_34630, Daura_46295.
* Cephalosporin C => (7R)-7-(5-Carboxy-5-oxopentanoyl)aminocephalosporinate. Cephalosporin C + H2O + Oxygen <=> (7R)-7-(5-Carboxy-5-oxopentanoyl)aminocephalosporinate + Ammonia + Hydrogen peroxide (R07400, EC 1.4.3.3). Catalysed by D-amino-acid oxidase: Daura_07455, Daura_28770, Daura_28785.
* Penicillin => Penicilloic acid. Penicillin + H2O <=> Penicilloic acid (R06363, EC 3.5.2.6). Catalysed by beta-lactamase class A: Daura_13415, Daura_35320.

## Other genes on the map
* Daura_01110: hypothetical protein [K19200]
